A KEGG organism pathway
Organism: Poecilia latipinna (sailfin molly) (Eukaryotes > Animals > Fishes > other Teleostei)
The steps and any description are KEGG's general ones. This genome's genes are matched to them by orthology.

Interactions and regulation (reference wiring, genes placed by orthology)
- Key: -> activation, -| inhibition, => induced expression, =| repressed expression, --- binding, -+- dissociation, ..> indirect effect, -/- lost interaction, ... state change.
- bmp2b group (bmp2b, bmp4, bmp6, 106961462 [BMP6]) -> bmpr1b group (bmpr1b, bmpr1bb, acvr1, acvr1l, 106939272 [BMPR1A], 106957785 [BMPR1A], 106936011 [BMPR1B])
- bmpr1b group -> smad1/smad5/smad9 (phosphorylation)
- bmpr1b group --- bmpr2 group (bmpr2, acvr2a, 106959966 [BMPR2], 106963634 [ACVR2A]); the complex of hjv + neo1a
- inhbb -> bmpr1b group
- smad1/smad5/smad9 => hamp/106937289 [HAMP]
- the complex of Fe3+ + tfa -> tfrc/106935766 [TFRC]
- tfrc/106935766 [TFRC] -> tfr2
- tfr2 --- hjv
- Fe3+ --- tfa
- neo1a --- hjv
- rgmb --- bmpr1b group
- grem2b -| bmp4 group (bmp2b, bmp4, bmp5, bmp6, bmp8a, gdf5, gdf6a, amh, 106961462 [BMP6])
- bmp4 group -> bmpr2/106959966 [BMPR2]
- nbl1 -| bmp4 group
- chrd -| bmp4 group
- bmp2b/bmp4 -> bmpr1b group
- 106937806 [NOG] -| bmp4 group
- bambia -| bmpr1b group
- smad1/smad5/smad9 => id1 group (id1, id2a, id3, id4)
- mapk1/mapk3 -| smad1/smad5/smad9; smad3b group (smad3b, 106934411 [SMAD2], 106940894 [SMAD2], 106959727 [SMAD3])
- 106960122 [TMEM53] -| smad1/smad5/smad9
- lemd3 -| smad1/smad5/smad9; smad3b group
- thbs1b/106960034 [THBS1] -| ltbp1
- ltbp1 -| tgfb1a group (tgfb1a, tgfb5, tgfb3, 106936703 [TGFB2], 106949081 [TGFB3])
- tgfb1a group -> 106954227 [TGFBR2]/106960810 [TGFBR2]
- 106954227 [TGFBR2]/106960810 [TGFBR2] -> rhoab group (rhoab, 106959654 [RHOA], 106960220 [RHOA], 106960333 [RHOA], 106962714 [RHOA], 106964421 [RHOA]); ppp2ca group (ppp2ca, 106960967 [PPP2R1], 106941149 [PPP2C], 106955401 [PPP2C])
- ppp2ca group -> rps6kb1b/rps6kb2/106949326 [RPS6KB] (dephosphorylation)
- rhoab group -> rock1
- dcn -| tgfb1a group
- 106935001 [TNF] -> smad6b/smad7/106959732 [SMAD6] (indirect effect)
- smad6b/smad7/106959732 [SMAD6] -| smad3b group; smad1/smad5/smad9
- smad6b/smad7/106959732 [SMAD6] --- smurf1/smurf2/106937021 [SMURF]
- smurf1/smurf2/106937021 [SMURF] -| the complex of 106954227 [TGFBR2]/106960810 [TGFBR2] + 106936668 [TGFBR1]
- bambia -| 106936668 [TGFBR1]
- 106936668 [TGFBR1] -> smad3b group (phosphorylation)
- zfyve9 -+- smad3b group
- smad3b group -> the complex of tfdp1a + e2f5/e2f4/106948988 [E2F4_5] + rbl1/rbl2
- the complex of tfdp1a + e2f5/e2f4/106948988 [E2F4_5] + rbl1/rbl2 =| mych group (mych, myca, 106952749 [MYC], 106962582 [MYC])
- mych group -| cdkn2
- the complex of skp1 + cul1 + rbx1 -| smad3b group
- lrrc32/nrros/106947088 [LRRC32] -> tgfb1a group (binding/association)
- tgif1/tgif2 -| smad3b group
- the complex of sp1 + crebbpb group (crebbpb, crebbpa, ep300b, 106961264 [EP300]) => cdkn2
- fsta -| inhbab/inhbb/106964710 [INHBA]
- inhbab/inhbb/106964710 [INHBA] -> acvr2a/acvr2ba/106963634 [ACVR2A]
- inhbab/inhbb/106964710 [INHBA] -| tgfb1a group; 106959542 [NODAL]
- 106959542 [NODAL] -> acvr2a/acvr2ba/106963634 [ACVR2A]
- lft1 -| tgfb1a group; 106959542 [NODAL]
- bambia -| acvr1/acvr1l/acvr1ba
- acvr1/acvr1l/acvr1ba -> smad3b group (phosphorylation)
- acvr1ba/acvr1c -> smad3b group (phosphorylation)
- smad3b group => pitx2

Genes
- skp1 (106935269): S-phase kinase-associated protein 1 [K03094]
- 106935001: tumor necrosis factor superfamily, member 2 [K03156]
- cul1 (106961041): cullin-1 isoform X1 [K03347]
- 106960967: serine/threonine-protein phosphatase 2A regulatory subunit A [K03456]
- rbx1 (106961597): E3 ubiquitin-protein ligase RBX1 [K03868; EC 2.3.2.32]
- mapk1 (106947478): mitogen-activated protein kinase 1 [K04371; EC 2.7.11.24]
- mapk3 (106957415): mitogen-activated protein kinase 1-like [K04371; EC 2.7.11.24]
- mych (106940530): transcriptional regulator Myc-like [K04377]
- myca (106945081): transcriptional regulator Myc-like [K04377]
- 106952749: transcriptional regulator Myc-B-like [K04377]
- 106962582: transcriptional regulator Myc-like [K04377]
- ppp2ca (106935268): serine/threonine-protein phosphatase 2A catalytic subunit alpha isoform [K04382; EC 3.1.3.16]
- 106941149: serine/threonine-protein phosphatase 2A catalytic subunit beta isoform [K04382; EC 3.1.3.16]
- 106955401: serine/threonine-protein phosphatase 2A catalytic subunit beta isoform-like [K04382; EC 3.1.3.16]
- 106954227: TGF-beta receptor type-2-like isoform X1 [K04388; EC 2.7.11.30]
- 106960810: TGF-beta receptor type-2-like [K04388; EC 2.7.11.30]
- crebbpb (106942609): CREB-binding protein-like isoform X1 [K04498; EC 2.3.1.48]
- crebbpa (106945963): CREB-binding protein isoform X1 [K04498; EC 2.3.1.48]
- 106961264: CREB-binding protein-like [K04498; EC 2.3.1.48]
- ep300b (106961601): histone acetyltransferase p300 [K04498; EC 2.3.1.48]
- 106934411: mothers against decapentaplegic homolog 2 isoform X1 [K04500]
- 106940894: mothers against decapentaplegic homolog 2-like isoform X1 [K04500]
- 106959654: rho-related GTP-binding protein RhoA-A-like [K04513]
- 106960220: rho-related GTP-binding protein RhoA-C isoform X1 [K04513]
- 106960333: transforming protein RhoA [K04513]
- 106962714: rho-related GTP-binding protein RhoA-D isoform X1 [K04513]
- 106964421: rho-related GTP-binding protein RhoC-like [K04513]
- rhoab (106965113): rho-related GTP-binding protein RhoA-B-like [K04513]
- rock1 (106948715): rho-associated protein kinase 1 isoform X1 [K04514; EC 2.7.11.39]
- ncor1 (106936213): nuclear receptor co-repressor 1 [K04650]
- 106949390: nuclear receptor co-repressor 1 [K04650]
- chrd (106937118): chordin [K04657]
- 106937806: noggin-3-like [K04658]
- dcn (106961845): decorin [K04660]
- fsta (106962839): follistatin [K04661]
- bmp4 (106953912): bone morphogenetic protein 4 [K04662]
- bmp5 (106964746): bone morphogenetic protein 5 [K04663]
- gdf5 (106956003): growth differentiation factor 5 [K04664]
- amh (106950712): anti-mullerian hormone [K04665]
- 106959542: nodal homolog [K04666]
- inhbab (106937089): inhibin beta A chain [K04667]
- 106964710: inhibin beta A chain [K04667]
- lft1 (106951105): left-right determination factor [K04668]
- acvr2a (106936383): activin receptor type-2A isoform X1 [K04670; EC 2.7.11.30]
- 106963634: activin receptor type-2A-like isoform X1 [K04670; EC 2.7.11.30]
- 106959966: bone morphogenetic protein receptor type-2-like [K04671; EC 2.7.11.30]
- bmpr2 (106964126): bone morphogenetic protein receptor type-2 [K04671; EC 2.7.11.30]
- 106939272: bone morphogenetic protein receptor type-1A [K04673; EC 2.7.11.30]
- 106957785: bone morphogenetic protein receptor type-1A-like isoform X1 [K04673; EC 2.7.11.30]
- 106936668: TGF-beta receptor type-1-like [K04674; EC 2.7.11.30]
- acvr1 (106946917): activin receptor type-1 isoform X1 [K04675; EC 2.7.11.30]
- acvr1l (106953020): activin receptor type-1-like [K04675; EC 2.7.11.30]
- smad1 (106936954): mothers against decapentaplegic homolog 1 [K04676]
- smad6b (106956366): mothers against decapentaplegic homolog 6 [K04677]
- 106959732: mothers against decapentaplegic homolog 6 [K04677]
- 106937021: E3 ubiquitin-protein ligase SMURF2-like [K04678; EC 2.3.2.26]
- smurf1 (106956543): E3 ubiquitin-protein ligase SMURF1-like isoform X1 [K04678; EC 2.3.2.26]
- smurf2 (106963505): E3 ubiquitin-protein ligase SMURF2 [K04678; EC 2.3.2.26]
- zfyve9 (106939517): zinc finger FYVE domain-containing protein 9 [K04679]
- id1 (106936972): DNA-binding protein inhibitor ID-1-like [K04680]
- rbl1 (106940913): retinoblastoma-like protein 1 [K04681]
- rbl2 (106947111): retinoblastoma-like protein 2 isoform X1 [K04681]
- e2f5 (106947174): transcription factor E2F5-like [K04682]
- 106948988: transcription factor E2F4-like isoform X1 [K04682]
- e2f4 (106953390): transcription factor E2F4 isoform X1 [K04682]
- tfdp1a (106955375): transcription factor Dp-1 [K04683]
- sp1 (106956674): transcription factor Sp1 isoform X1 [K04684]
- cdkn2 (106949622): cyclin-dependent kinase inhibitor 2B [K04685]
- pitx2 (106961690): pituitary homeobox 2 isoform X1 [K04686]
- rps6kb1b (106935514): ribosomal protein S6 kinase beta-1-like [K04688; EC 2.7.11.1]
- rps6kb2 (106938994): ribosomal protein S6 kinase beta-2 [K04688; EC 2.7.11.1]
- 106949326: ribosomal protein S6 kinase beta-1-like [K04688; EC 2.7.11.1]
- 106944833: histone deacetylase 2 [K06067; EC 3.5.1.98]
- 106951736: probable histone deacetylase 1-B [K06067; EC 3.5.1.98]
- 106953123: probable histone deacetylase 1-B [K06067; EC 3.5.1.98]
- 106935766: transferrin receptor protein 1-like isoform X1 [K06503]
- tfrc (106958041): transferrin receptor protein 1 [K06503]
- neo1a (106960635): neogenin [K06766]
- 106935171: fibrillin 1 [K06825]
- rgmb (106944596): RGM domain family member B [K06847]
- bambia (106945408): BMP and activin membrane-bound inhibitor [K10162]
- sin3aa (106951208): paired amphipathic helix protein Sin3a [K11644]
- 106952614: paired amphipathic helix protein Sin3a [K11644]
- tgfb1a (106947507): transforming growth factor beta-1 [K13375]
- 106936703: transforming growth factor beta-2 [K13376]
- tgfb5 (106950532): transforming growth factor beta-2 [K13376]
- 106949081: transforming growth factor beta-3 [K13377]
- tgfb3 (106949827): transforming growth factor beta-3 [K13377]
- acvr1ba (106959282): activin receptor type-1B [K13567; EC 2.7.11.30]
- acvr1c (106946919): activin receptor type-1C isoform X1 [K13568; EC 2.7.11.30]
- 106936011: bone morphogenetic protein receptor type-1B-like [K13578; EC 2.7.11.30]
- bmpr1b (106936532): bone morphogenetic protein receptor type-1B [K13578; EC 2.7.11.30]
- bmpr1bb (106949389): bone morphogenetic protein receptor type-1B-like [K13578; EC 2.7.11.30]
- acvr2ba (106945320): activin receptor type-2B [K13596; EC 2.7.11.30]
- tfa (106934647): LOW QUALITY PROTEIN: serotransferrin-like [K14736]
- bmp6 (106937402): bone morphogenetic protein 6 [K16620]
- 106961462: bone morphogenetic protein 6 [K16620]
- bmp8a (106955702): bone morphogenetic protein 8 [K16622]
- smad5 (106957970): mothers against decapentaplegic homolog 5 [K16790]
- smad9 (106951403): mothers against decapentaplegic homolog 9 [K16791]
- 106960034: thrombospondin 1 [K16857]
- thbs1b (106960788): thrombospondin-1 [K16857]
- id2a (106934542): DNA-binding protein inhibitor ID-2 [K17693]
- id3 (106956535): DNA-binding protein inhibitor ID-3-A-like [K17694]
- id4 (106953153): DNA-binding protein inhibitor ID-4 [K17695]
- skila (106947162): Ski-like protein [K18499]
- tgif1 (106960097): homeobox protein AKR-like [K19383]
- lemd3 (106959754): inner nuclear membrane protein Man1 [K19410]
- tgif2 (106954745): helicase SRCAP-like [K19553]
- nbl1 (106954833): neuroblastoma suppressor of tumorigenicity 1 [K19558]
- ltbp1 (106964688): latent transforming growth factor beta binding protein 1 [K19559]
- smad7 (106952449): mothers against decapentaplegic homolog 7 [K19631]
- gdf6a (106956086): growth differentiation factor 6 [K20012]
- bmp2b (106946449): bone morphogenetic protein 2 [K21283]
- inhbb (106937194): inhibin beta B chain-like [K22687]
- hjv (106935579): hemojuvelin [K23100]
- 106937289: hepcidin-like [K23106]
- hamp (106960598): hepcidin [K23106]
- grem2b (106934532): gremlin-2 [K23318]
- 106937711: thrombospondin type-1 domain-containing protein 4 [K23377]
- 106959727: mothers against decapentaplegic homolog 3 [K23605]
- smad3b (106962644): mothers against decapentaplegic homolog 3 [K23605]
- tfr2 (106939877): transferrin receptor protein 2 [K23910]
- 106947088: transforming growth factor beta activator LRRC32 [K26316]
- lrrc32 (106959076): transforming growth factor beta activator LRRC32 [K26316]
- nrros (106961525): transforming growth factor beta activator LRRC33 [K26317]
- 106960122: uncharacterized protein LOC106960122 [K28359]

The pathway described above: TGF-beta signaling pathway - Poecilia latipinna (sailfin molly)
KEGG pathway plai04350
Class: Environmental Information Processing > Signal transduction

The transforming growth factor-beta (TGF-beta) family members, which include TGF-betas, activins and bone morphogenetic proteins (BMPs), are structurally related secreted cytokines found in species ranging from worms and insects to mammals. A wide spectrum of cellular functions such as proliferation, apoptosis, differentiation and migration are regulated by TGF-beta family members. TGF-beta family member binds to the Type II receptor and recruits Type I, whereby Type II receptor phosphorylates and activates Type I. The Type I receptor, in turn, phosphorylates receptor-activated Smads ( R-Smads: Smad1, Smad2, Smad3, Smad5, and Smad8). Once phosphorylated, R-Smads associate with the co-mediator Smad, Smad4, and the heteromeric complex then translocates into the nucleus. In the nucleus, Smad complexes activate specific genes through cooperative interactions with other DNA-binding and coactivator (or co-repressor) proteins.
